Organism: Solanum lycopersicum
Source: MapMan bin assignment (PLAZA 5.0)

Subgroup 1 (2):
LOC101255254, Solyc10g079770.3

Subgroup 2 (5):
LOC101249884, LOC101263181, LOC101250773, LOC101245063, LOC101255057

Subgroup 3 (7):
Solyc02g090940.3 Solyc02g090920.2 LOC101267367 Solyc04g078800.3 LOC101267789 LOC101263295 LOC101251362

Subgroup 4 (1):
LOC101258309

MapMan bin: Lipid metabolism > lipid degradation > triacylglycerol lipase activities > diacyl-/triacylglycerol lipase activities
Identifier: 5.7.1.2
Parent bin: Lipid metabolism > lipid degradation > triacylglycerol lipase activities
Child terms with annotated genes: Lipid metabolism > lipid degradation > triacylglycerol lipase activities > diacyl-/triacylglycerol lipase activities > lipase (Patatin/SDP) (2); Lipid metabolism > lipid degradation > triacylglycerol lipase activities > diacyl-/triacylglycerol lipase activities > lipase (LIP) (5); Lipid metabolism > lipid degradation > triacylglycerol lipase activities > diacyl-/triacylglycerol lipase activities > lipase (OBL) (7); Lipid metabolism > lipid degradation > triacylglycerol lipase activities > diacyl-/triacylglycerol lipase activities > lipase (ATGL) (1)
